Target: PRAM1
Organism: Homo sapiens
Evidence: text mining, prediction, high-throughput screens or automatic expansion of pathway diagrams; not curated as such by hand
Identifier: Q96QH2
Protein name: PML-RARA-regulated adapter molecule 1

Text-mined or predicted regulation:
1. Transcription factors without a cited paper, each regulates transcription of PRAM1: LYL1 [ARACNe-GTEx, ReMap, DoRothEA confidence C]